EMBL GEMs Pedobacter oryzae DSM 19973, a genome-scale metabolic model of Pedobacter oryzae DSM 19973: subsystems with one or two reactions
The model file names no subsystems; reactions are grouped by the subsystem or pathway that their identifiers have in BiGG, VMH, KEGG or MetaCyc, so a group may be only a fragment of its pathway.

Tyrosine metabolism
- H2O + NAD+ + 2-Hydroxy-5-carboxymethylmuconate-Semialdehyde => 2 H+ + NADH + 5-Carboxymethyl-2-hydroxymuconate in the cytosol. 4 carboxy 2 hydroxymuconate 6 semialdehyde dehydrogenase (EC 1.2.1.60), no gene assigned.
- 2-Hydroxyhepta-2-4-dienedioate <=> 2-Oxohept-3-ene-1,7-dioate in the cytosol. 2-hydroxyhepta-2,4-diene-1,7-dioate isomerase, encoded by WP_026898600.1.

Fatty Acid Degradation
- Crotonoyl-CoA + H+ + NADH => Butanoyl-CoA + NAD+ in the cytosol. Acyl-CoA dehydrogenase (butanoyl-CoA) (EC 1.3.99.2), encoded by WP_026896696.1 or WP_026897277.1 or WP_026897823.1.
- H+ + Trans-Hex-2-enoyl-CoA + NADH => Hexanoyl-CoA (n-C6:0CoA) + NAD+ in the cytosol. Acyl-CoA dehydrogenase (hexanoyl-CoA) (EC 1.3.1.44), encoded by WP_026896696.1 or WP_026897277.1.

Propanoate metabolism
- ATP + CoA + Propionate (n-C3:0) => AMP + Propanoyl-CoA + Diphosphate in the cytosol. Acetyl-CoA synthase (propionate) (EC 6.2.1.17), encoded by WP_026896814.1 or WP_026898255.1.
- ATP + Bicarbonate + Propanoyl-CoA => ADP + H+ + (S)-Methylmalonyl-CoA + Phosphate in the cytosol. Propionyl-CoA carboxylase (EC 6.4.1.3), encoded by WP_026897916.1 or (WP_026897692.1 and WP_026897916.1).

Pyruvate Met
- Acetyl phosphate + H2O => Acetate + H+ + Phosphate in the cytosol. Acylphosphatase (2) (EC 3.6.1.7), encoded by WP_026897771.1.

Nucleotides and nucleic acids
- ATP + Deoxycytidine => ADP + DCMP + H+ in the cytosol. Deoxycytidine kinase (EC 2.7.1.145, 2.7.1.213, 2.7.1.74), encoded by WP_026898515.1.
- ATP + N2-Formyl-N1-(5-phospho-D-ribosyl)glycinamide + L-Glutamine + H2O => ADP + 2-(Formamido)-N1-(5-phospho-D-ribosyl)acetamidine + L-Glutamate + 2 H+ + Phosphate in the cytosol. Phosphoribosylformylglycinamidine synthase (EC 6.3.5.3), encoded by WP_026897719.1 and WP_026898000.1 and WP_026898110.1.

Nucleotides
- DAMP + DATP <=> 2 DADP in the cytosol. Adenylate kinase (d form), encoded by WP_026898962.1.
- ATP + H+ + Sulfate => Adenosine 5'-phosphosulfate + Diphosphate in the cytosol. Sulfate adenylyltransferase (EC 2.7.7.4), encoded by WP_026898895.1 and WP_026898896.1.

IMP Biosynthesis
- 5-amino-1-(5-phospho-D-ribosyl)imidazole + CO2 <=> 5-amino-1-(5-phospho-D-ribosyl)imidazole-4-carboxylate + H+ in the cytosol. Phosphoribosylaminoimidazole carboxylase (EC 4.1.1.21), encoded by WP_026898136.1 and WP_036678761.1.

Glycerolipid metabolism
- D-Glyceraldehyde + H+ + NADPH => Glycerol + NADP+ in the cytosol. Alcohol dehydrogenase  glycerol  NADP (EC 1.1.1.72), encoded by WP_026898225.1.
- D-Glyceraldehyde + H2O + NAD+ => (R)-Glycerate + 2 H+ + NADH in the cytosol. D-Glyceraldehyde dehydrogenase (EC 1.2.1.3), encoded by WP_036678185.1.

Redox Metabolism
- Formaldehyde + H2O + NAD+ => Formate + 2 H+ + NADH in the cytosol. Aldehyde dehydrogenase  formaldehyde  NAD (EC 1.2.1.46), encoded by WP_026897589.1 or WP_036678185.1.

Purine metabolism
- Allantoin [extracellular space] + H+ [extracellular space] <=> Allantoin [cytosol] + H+ [cytosol]. Allantoin transport in via proton symport, no gene assigned.
- ATP + Deoxyadenosine => ADP + DAMP + H+ in the cytosol. Deoxyadenosine kinase (EC 2.7.1.76), encoded by WP_026898515.1.

Starch metabolism
- 199 H2O + Amylose (n=300 repeat units, alpha-1,4-glc) => 100 D-Glucose + 100 Maltose in the extracellular space. Amylose hydrolysis by alpha-1,4-amylase, encoded by WP_081675089.1.

Transport, ABC system
- ATP [cytosol] + H2O [cytosol] + Choline sulfate [periplasm] => ADP [cytosol] + H+ [cytosol] + Phosphate [cytosol] + Choline sulfate [cytosol]. Choline sulfate ABC transporter, no gene assigned.

Alternate Carbon and Nitrogen source, Amines and Polyamines Metabolism
- H2O + Choline sulfate => Choline + H+ + Sulfate in the cytosol. CHOLINE-SULFATASE-RXN (EC 3.1.6.6), encoded by WP_026898080.1.

cyanophycin metabolism
- 2 H2O + Cyanophycin (multi-Larginyl-poli [L--aspartic acid]) polimer (n+2) => L-Arginine + L-Aspartate + Cyanophycin (multi-Larginyl-poli [L--aspartic acid]) polimer (n) in the cytosol. Cyanophycinase, encoded by WP_026897234.1.
- L-Arginine + L-Aspartate + 2 ATP + Cyanophycin (multi-Larginyl-poli [L--aspartic acid]) polimer (n) => 2 ADP + 2 H+ + 2 Phosphate + Cyanophycin (multi-Larginyl-poli [L--aspartic acid]) polimer (n+2) in the cytosol. Cyanophycin sinthetase, encoded by WP_026897233.1.

Lysine biosynthesis
- 2,3-Dihydrodipicolinate + H+ + NADH <=> NAD+ + 2,3,4,5-Tetrahydrodipicolinate in the cytosol. Dihydrodipicolinate reductase (NADH) reversible (EC 1.3.1.26), encoded by WP_026896823.1.

Folate biosynthesis
- Dihydroneopterin => Glycolaldehyde + 2 Amino 4 hydroxy 6 hydroxymethyl 7 8 dihydropteridine in the cytosol. Dihydroneopterin aldolase, encoded by WP_026897998.1 or WP_026898472.1.

UTP/CTP de novo Synthesis
- (S)-Dihydroorotate + Menaquinone 6 <=> Orotate + Menaquinol 6 in the cytosol. DHORD3 (EC 1.3.3.1), encoded by WP_026898708.1.

Tetrahydrobiopterin
- H+ + NADH + 6,7-Dihydrobiopterin => NAD+ + Tetrahydrobiopterin in the cytosol. 6,7-dihydropteridine reductase (EC 1.5.1.34), encoded by WP_026896892.1.

Fatty acid activation
- ATP + CoA + Hexadecanoate (n-C16:0) => AMP + Palmitoyl-CoA (n-C16:0CoA) + Diphosphate in the cytosol. Fatty acid  CoA ligase  hexadecanoate (EC 6.2.1.3), encoded by WP_026897818.1.

Fatty Acid Metabolism
- 3 H+ + Malonyl-CoA + 2 NADPH + Octadecanoate (n-C18:0) => CO2 + CoA + H2O + 2 NADP+ + Arachidic acid in the cytosol. FAS200, no gene assigned.
- H2O + Phosphatidyl 1D myo inositol => 1,2-Diacyl-sn-glycerol (dihexadecanoyl, n-C16:0) + H+ + 1D-myo-Inositol 1-phosphate in the cytosol. PLCD, no gene assigned.

Phosphate and sulfur
- O2 + Flavin mononucleotide reduced + Hexanesulfonate => FMN + H+ + H2O + Sulfite + Hexanal in the cytosol. FMN dependent monooxygenase  hexanesulfonate, no gene assigned.
- O2 + Taurine + Flavin mononucleotide reduced => FMN + H+ + H2O + Sulfite + Aminoacetaldehyde in the cytosol. FMN dependent monooxygenase  taurine, no gene assigned.

Galactose metabolism
- Alpha-D-Galactose 1-phosphate + H+ + UTP <=> Diphosphate + UDPgalactose in the cytosol. Galactose 1 phosphate uridylyltransferase (EC 2.7.7.64), no gene assigned.

Glycine, serine and threonine metabolism
- Glycine + H+ + Lipoylprotein => CO2 + S Aminomethyldihydrolipoylprotein in the cytosol. Glycine-cleavage complex (EC 1.4.4.2), no gene assigned.

One carbon pool by folate
- 5,6,7,8-Tetrahydrofolate + S Aminomethyldihydrolipoylprotein => 5,10-Methylenetetrahydrofolate + Ammonium + Dihydrolipolprotein in the cytosol. Glycine cleavage complex (EC 2.1.2.10), encoded by WP_026896986.1 or (WP_026896986.1 and WP_026897016.1).

Glyoxylate Metabolism
- 2 Glyoxylate + H+ => 2-Hydroxy-3-oxopropanoate + CO2 in the cytosol. Glyoxalate carboligase (EC 4.1.1.47), no gene assigned.
- ATP + (R)-Glycerate => 3-Phospho-D-glycerate + ADP + H+ in the cytosol. Glycerate kinase (EC 2.7.1.31), no gene assigned.

Glycogen Metabolism
- 1124 H2O + Glycogen (n=1500 repeat units) (glc alpha 1,4/6 glc) => 750 D-Glucose + 375 Maltose in the extracellular space. Glycogen hydrolysis by samylases, encoded by WP_081675089.1.

Glutathione metabolism
- 2 Reduced glutathione + Hydrogen peroxide => Oxidized glutathione + 2 H2O in the cytosol. Glutathione peridoxase (EC 1.11.1.9), encoded by WP_026897367.1.
- ATP + 2 H2O + 5-Oxoproline => ADP + L-Glutamate + H+ + Phosphate in the cytosol. 5-Oxoproline amidohydrolase (ATP-hydrolysing) (ir) (EC 3.5.2.9), no gene assigned.

Other Amino Acid Metabolism
- L-Alanine + Reduced glutathione => Cys-Gly + 5 L Glutamyl L alanine in the cytosol. G glutamyltransferase (EC 2.3.2.2), encoded by WP_026897819.1.

Butanoate metabolism
- CO2 + H2O <=> H+ + Bicarbonate in the cytosol. HCO3 equilibration reaction (EC 4.2.1.1), encoded by WP_026897649.1 or WP_026897913.1 or WP_026897917.1 or WP_026897918.1 (can also be spontaneous).

Terpenoid backbone biosynthesis
- Hydroxymethylglutaryl CoA => Acetoacetate + Acetyl-CoA in the cytosol. Hydroxymethylglutaryl-CoA lyase (EC 4.1.3.4), encoded by WP_026898763.1.

Fatty acid elongation
- Acetyl-CoA + 20 H+ + 7 Malonyl-CoA + 14 NADPH => 7 CO2 + 8 CoA + 6 H2O + Hexadecanoate (n-C16:0) + 14 NADP+ in the cytosol. B-ketoacyl synthetase (palmitate, n-C16:0) (EC 2.3.1.85), encoded by WP_026897422.1 and WP_026897577.1.

Laminarine Metabolism
- 14 H2O + Laminarin (n=30 repeat units, beta -1,3 glc) => 15 Laminaribiose in the extracellular space. Laminarinase (extracellular), encoded by WP_051189792.1.

Fructose and mannose metabolism
- GTP + H+ + D-Mannose 1-phosphate => GDP-D-mannose + Diphosphate in the cytosol. Mannose 1 phosphate guanylyltransferase (EC 2.7.7.13), encoded by WP_026896983.1.

Polyprenyl Metabolism
- 2-C-methyl-D-erythritol 2,4-cyclodiphosphate + H+ => 1-hydroxy-2-methyl-2-(E)-butenyl 4-diphosphate + H2O in the cytosol. 2C-methyl-D-erythritol 2,4 cyclodiphosphate dehydratase, no gene assigned.

1 2 Propanediol Catabolism
- CoA + NAD+ + Propanal <=> H+ + NADH + Propanoyl-CoA in the cytosol. Methylmalonate-semialdehyde dehydrogenase (propanol) (EC 1.2.1.87), no gene assigned.

Other
- H+ + Ammonia <=> Ammonium in the cytosol. Ammomnium proton dissociation, spontaneous (no gene).

Biomass and maintenance functions
- ATP + H2O => ADP + H+ + Phosphate in the cytosol. Nucleoside-triphosphatase (ATP) (EC 3.6.4.9), encoded by WP_026896972.1 or WP_026897906.1 or WP_026898250.1.
- ATP + H2O => ADP + H+ + Phosphate in the cytosol. ATP maintenance requirement (EC 3.6.1.15, 3.6.1.3, 3.6.1.5), spontaneous (no gene).

Nitrite metabolism
- Nitrate + Reduced thioredoxin => H2O + Nitrite + Oxidized thioredoxin in the cytosol. NTRARz, encoded by WP_026897536.1.

Aromatic Acid Breakdown
- Phenylacetic acid [extracellular space] <=> Phenylacetic acid [periplasm]. Phenylacetic acid transport via outer membrane porin, encoded by WP_026897327.1.

Gluconeogenesis
- H+ + Pyruvate + Lipoamide => CO2 + S-Acetyldihydrolipoamide in the cytosol. Pyruvate dehydrogenase (lipoamide) (EC 1.2.4.1), encoded by WP_036678827.1.
- CoA + S-Acetyldihydrolipoamide <=> Acetyl-CoA + Dihydrolipoamide in the cytosol. Pyruvate dehydrogenase (dihydrolipoamide) reversible (EC 2.3.1.12), no gene assigned.

Homogentisate Pathway
- O2 + L-Phenylalanine + Tetrahydrobiopterin => H2O + L-Tyrosine + 6,7-Dihydrobiopterin in the cytosol. L-Phenylalanine,tetrahydrobiopterin:oxygen oxidoreductase (4-hydroxylating) Phenylalanine, tyrosine and tryptophan biosynthesis EC:1.14.16.1, encoded by WP_026896725.1.

Respiration
- ATP + Diphosphate => ADP + Inorganic triphosphate in the cytosol. Polyphosphate kinase, encoded by WP_026898464.1 or WP_036678840.1.
- ATP + Phosphate => ADP + Diphosphate in the cytosol. Polyphosphate kinase, encoded by WP_026898464.1 or WP_036678840.1.

Vitamin B6 metabolism
- O2 + Pyridoxine => Hydrogen peroxide + Pyridoxal in the cytosol. Pyridoxine oxidase (EC 1.4.3.5), encoded by WP_026898133.1.

Pyridoxine Metabolism
- 2 Hydrogen peroxide + Pyridoxamine => 2 H2O + Ammonium + 0.5 O2 + Pyridoxal in the cytosol. Pyridoxal oxidase (EC 1.4.3.5), encoded by WP_026898133.1.

Alternate Carbon source
- H2O + Raffinose => D-Fructose + Melibiose in the periplasm. Raffinose hydrolase (EC 3.2.1.26), no gene assigned.

Cofactor and Prosthetic Group Metabolism
- Hydrogen peroxide + Reduced thioredoxin => 2 H2O + Oxidized thioredoxin in the cytosol. Hydrogen peroxide reductase (thioredoxin) (EC 1.11.1.16), encoded by WP_026898581.1 and WP_026898598.1.